Entner-Doudoroff pathway in Gemmobacter megaterium

Class: Carbohydrate metabolism. Proteins placed by automatic annotation (unreviewed entries).

Member: phosphogluconate dehydratase (EC 4.2.1.12). Genes: edd (SAMN05421774_101836, A0A1N7L1J3)
  6-phospho-D-gluconate = 2-dehydro-3-deoxy-6-phospho-D-gluconate + H2O [RHEA:17277]
